Regulon: Glyma.02G261700 targets (part 2 of 3)
Species: Glycine max
Database: PlantRegMap
Method: promoter scan with the factor's binding motif, no further support

Genes with the motif in their promoter, continued:
Glyma.07G166600, Glyma.07G168300, Glyma.07G169700, Glyma.07G170300, Glyma.07G171600, Glyma.07G172000, Glyma.07G173500, Glyma.07G174700, Glyma.07G175900, Glyma.07G176900, Glyma.07G177500, Glyma.07G177800, Glyma.07G180500, Glyma.07G181000, Glyma.07G183400, Glyma.07G187400, Glyma.07G187500, Glyma.07G188200, Glyma.07G190300, Glyma.07G191200, Glyma.07G191300, Glyma.07G191900, Glyma.07G192200, Glyma.07G193900, Glyma.07G195000,
Glyma.07G195400, Glyma.07G195500, Glyma.07G198800, Glyma.07G198900, Glyma.07G203200, Glyma.07G203800, Glyma.07G207100, Glyma.07G209500, Glyma.07G210000, Glyma.07G211000, Glyma.07G211200, Glyma.07G212500, Glyma.07G217400, Glyma.07G218300, Glyma.07G221900, Glyma.07G222300, Glyma.07G223600, Glyma.07G225200, Glyma.07G225700, Glyma.07G228500, Glyma.07G230600, Glyma.07G230800, Glyma.07G232400, Glyma.07G232900, Glyma.07G234300,
Glyma.07G235400, Glyma.07G236200, Glyma.07G236400, Glyma.07G236800, Glyma.07G236900, Glyma.07G239800, Glyma.07G240100, Glyma.07G240200, Glyma.07G241700, Glyma.07G242800, Glyma.07G244800, Glyma.07G246500, Glyma.07G247200, Glyma.07G247900, Glyma.07G250800, Glyma.07G252000, Glyma.07G254800, Glyma.07G254900, Glyma.07G256800, Glyma.07G258600, Glyma.07G260200, Glyma.07G268100, Glyma.07G268900, Glyma.07G270600, Glyma.07G270700,
Glyma.07G271100, Glyma.07G272500, Glyma.07G272600, Glyma.08G001200, Glyma.08G003600, Glyma.08G003900, Glyma.08G010300, Glyma.08G012600, Glyma.08G013600, Glyma.08G015600, Glyma.08G016400, Glyma.08G017700, Glyma.08G018900, Glyma.08G019300, Glyma.08G019400, Glyma.08G019900, Glyma.08G020000, Glyma.08G021900, Glyma.08G022600, Glyma.08G022900, Glyma.08G023400, Glyma.08G025000, Glyma.08G025500, Glyma.08G025700, Glyma.08G026300,
Glyma.08G027200, Glyma.08G027400, Glyma.08G028000, Glyma.08G028400, Glyma.08G030600, Glyma.08G030700, Glyma.08G031400, Glyma.08G033800, Glyma.08G033900, Glyma.08G034300, Glyma.08G037500, Glyma.08G039000, Glyma.08G039400, Glyma.08G040300, Glyma.08G041300, Glyma.08G041600, Glyma.08G043100, Glyma.08G043500, Glyma.08G044700, Glyma.08G045900, Glyma.08G047400, Glyma.08G047700, Glyma.08G048700, Glyma.08G050200, Glyma.08G051600,
Glyma.08G052400, Glyma.08G054700, Glyma.08G062400, Glyma.08G064000, Glyma.08G064200, Glyma.08G066500, Glyma.08G066600, Glyma.08G067100, Glyma.08G068200, Glyma.08G068500, Glyma.08G068600, Glyma.08G075900, Glyma.08G077000, Glyma.08G077800, Glyma.08G078500, Glyma.08G078800, Glyma.08G079700, Glyma.08G081000, Glyma.08G081100, Glyma.08G082700, Glyma.08G083000, Glyma.08G085100, Glyma.08G087200, Glyma.08G087500, Glyma.08G088800,
Glyma.08G089200, Glyma.08G091400, Glyma.08G092200, Glyma.08G092500, Glyma.08G095400, Glyma.08G096300, Glyma.08G096400, Glyma.08G097600, Glyma.08G098900, Glyma.08G102800, Glyma.08G103700, Glyma.08G104600, Glyma.08G106700, Glyma.08G107000, Glyma.08G107500, Glyma.08G107600, Glyma.08G110400, Glyma.08G112500, Glyma.08G113200, Glyma.08G115800, Glyma.08G115900, Glyma.08G116100, Glyma.08G117000, Glyma.08G122800, Glyma.08G123100,
Glyma.08G123200, Glyma.08G124500, Glyma.08G124700, Glyma.08G125600, Glyma.08G126500, Glyma.08G126600, Glyma.08G126900, Glyma.08G128500, Glyma.08G129700, Glyma.08G130600, Glyma.08G132200, Glyma.08G135100, Glyma.08G140800, Glyma.08G140900, Glyma.08G143200, Glyma.08G145200, Glyma.08G147900, Glyma.08G149700, Glyma.08G149800, Glyma.08G154800, Glyma.08G156900, Glyma.08G160500, Glyma.08G163200, Glyma.08G164100, Glyma.08G164700,
Glyma.08G165600, Glyma.08G166100, Glyma.08G166500, Glyma.08G168000, Glyma.08G169500, Glyma.08G170900, Glyma.08G171200, Glyma.08G171400, Glyma.08G173500, Glyma.08G174400, Glyma.08G174500, Glyma.08G174900, Glyma.08G175100, Glyma.08G175300, Glyma.08G176300, Glyma.08G178300, Glyma.08G179700, Glyma.08G180000, Glyma.08G180700, Glyma.08G181700, Glyma.08G182500, Glyma.08G183800, Glyma.08G184200, Glyma.08G184800, Glyma.08G186200,
Glyma.08G187000, Glyma.08G188500, Glyma.08G189300, Glyma.08G190400, Glyma.08G190500, Glyma.08G191100, Glyma.08G192300, Glyma.08G192500, Glyma.08G192800, Glyma.08G195500, Glyma.08G197000, Glyma.08G197700, Glyma.08G199100, Glyma.08G199200, Glyma.08G200500, Glyma.08G200600, Glyma.08G201600, Glyma.08G202600, Glyma.08G203500, Glyma.08G204400, Glyma.08G205200, Glyma.08G205700, Glyma.08G205800, Glyma.08G206400, Glyma.08G206500,
Glyma.08G211000, Glyma.08G211300, Glyma.08G211500, Glyma.08G211700, Glyma.08G212200, Glyma.08G212500, Glyma.08G214400, Glyma.08G214600, Glyma.08G215400, Glyma.08G216400, Glyma.08G216800, Glyma.08G216900, Glyma.08G217600, Glyma.08G218800, Glyma.08G219700, Glyma.08G220500, Glyma.08G222300, Glyma.08G222400, Glyma.08G225200, Glyma.08G225700, Glyma.08G225800, Glyma.08G226200, Glyma.08G227600, Glyma.08G228800, Glyma.08G229400,
Glyma.08G229600, Glyma.08G230200, Glyma.08G233700, Glyma.08G234900, Glyma.08G235500, Glyma.08G238300, Glyma.08G239000, Glyma.08G239800, Glyma.08G241300, Glyma.08G243100, Glyma.08G244900, Glyma.08G248200, Glyma.08G248900, Glyma.08G251900, Glyma.08G254700, Glyma.08G255400, Glyma.08G255900, Glyma.08G256700, Glyma.08G257100, Glyma.08G257200, Glyma.08G258800, Glyma.08G261100, Glyma.08G262200, Glyma.08G262900, Glyma.08G266400,
Glyma.08G267400, Glyma.08G268600, Glyma.08G269300, Glyma.08G271300, Glyma.08G273300, Glyma.08G274500, Glyma.08G276400, Glyma.08G281000, Glyma.08G281100, Glyma.08G281200, Glyma.08G281900, Glyma.08G283200, Glyma.08G285300, Glyma.08G285400, Glyma.08G287200, Glyma.08G289200, Glyma.08G290700, Glyma.08G292200, Glyma.08G293300, Glyma.08G294500, Glyma.08G297600, Glyma.08G301000, Glyma.08G302400, Glyma.08G305500, Glyma.08G306500,
Glyma.08G306600, Glyma.08G307000, Glyma.08G313500, Glyma.08G315500, Glyma.08G315800, Glyma.08G317500, Glyma.08G317900, Glyma.08G318500, Glyma.08G318800, Glyma.08G319500, Glyma.08G321800, Glyma.08G323000, Glyma.08G325000, Glyma.08G328400, Glyma.08G328900, Glyma.08G329300, Glyma.08G330900, Glyma.08G333000, Glyma.08G334700, Glyma.08G337100, Glyma.08G339100, Glyma.08G342700, Glyma.08G342900, Glyma.08G343800, Glyma.08G344200,
Glyma.08G345300, Glyma.08G345500, Glyma.08G345700, Glyma.08G346300, Glyma.08G349700, Glyma.08G350100, Glyma.08G350700, Glyma.08G352400, Glyma.08G355000, Glyma.08G357800, Glyma.08G358800, Glyma.08G359700, Glyma.08G359800, Glyma.08G360000, Glyma.08G360300, Glyma.08G361200, Glyma.08G363300, Glyma.09G000100, Glyma.09G000200, Glyma.09G001300, Glyma.09G003000, Glyma.09G008300, Glyma.09G010900, Glyma.09G012100, Glyma.09G012600,
Glyma.09G014200, Glyma.09G016700, Glyma.09G017900, Glyma.09G018000, Glyma.09G018500, Glyma.09G021000, Glyma.09G021500, Glyma.09G021800, Glyma.09G024400, Glyma.09G024600, Glyma.09G025700, Glyma.09G029500, Glyma.09G030400, Glyma.09G031300, Glyma.09G033800, Glyma.09G035800, Glyma.09G036200, Glyma.09G038400, Glyma.09G038800, Glyma.09G041100, Glyma.09G042900, Glyma.09G043800, Glyma.09G045000, Glyma.09G046800, Glyma.09G047700,
Glyma.09G049000, Glyma.09G050500, Glyma.09G051000, Glyma.09G051500, Glyma.09G053800, Glyma.09G054100, Glyma.09G055300, Glyma.09G056800, Glyma.09G057400, Glyma.09G057700, Glyma.09G059000, Glyma.09G060700, Glyma.09G061700, Glyma.09G062100, Glyma.09G063000, Glyma.09G063600, Glyma.09G063900, Glyma.09G064100, Glyma.09G064800, Glyma.09G064900, Glyma.09G065300, Glyma.09G066400, Glyma.09G067600, Glyma.09G068400, Glyma.09G069000,
Glyma.09G071300, Glyma.09G072400, Glyma.09G072500, Glyma.09G075900, Glyma.09G076200, Glyma.09G077600, Glyma.09G077800, Glyma.09G079300, Glyma.09G080300, Glyma.09G081600, Glyma.09G083200, Glyma.09G083400, Glyma.09G083600, Glyma.09G083700, Glyma.09G084100, Glyma.09G086100, Glyma.09G088200, Glyma.09G089800, Glyma.09G090200, Glyma.09G091900, Glyma.09G093400, Glyma.09G096400, Glyma.09G102500, Glyma.09G103200, Glyma.09G104100,
Glyma.09G104200, Glyma.09G104600, Glyma.09G104700, Glyma.09G105200, Glyma.09G105300, Glyma.09G105400, Glyma.09G106000, Glyma.09G107000, Glyma.09G107300, Glyma.09G109000, Glyma.09G109300, Glyma.09G110600, Glyma.09G111600, Glyma.09G112700, Glyma.09G113600, Glyma.09G114800, Glyma.09G116200, Glyma.09G116800, Glyma.09G117700, Glyma.09G118500, Glyma.09G120600, Glyma.09G121100, Glyma.09G121300, Glyma.09G126600, Glyma.09G128000,
Glyma.09G128100, Glyma.09G128500, Glyma.09G129100, Glyma.09G129200, Glyma.09G129300, Glyma.09G132500, Glyma.09G133600, Glyma.09G134500, Glyma.09G135600, Glyma.09G136800, Glyma.09G137300, Glyma.09G139800, Glyma.09G139900, Glyma.09G146700, Glyma.09G147400, Glyma.09G149400, Glyma.09G150800, Glyma.09G151300, Glyma.09G152700, Glyma.09G152900, Glyma.09G153000, Glyma.09G155400, Glyma.09G155900, Glyma.09G156900, Glyma.09G158600,
Glyma.09G158700, Glyma.09G158800, Glyma.09G159500, Glyma.09G160100, Glyma.09G163800, Glyma.09G164600, Glyma.09G165200, Glyma.09G165600, Glyma.09G165800, Glyma.09G167300, Glyma.09G169000, Glyma.09G169700, Glyma.09G171600, Glyma.09G172600, Glyma.09G174500, Glyma.09G174600, Glyma.09G175900, Glyma.09G176300, Glyma.09G178700, Glyma.09G182100, Glyma.09G183300, Glyma.09G184400, Glyma.09G185300, Glyma.09G186700, Glyma.09G186800,
Glyma.09G187100, Glyma.09G189800, Glyma.09G189900, Glyma.09G191600, Glyma.09G192900, Glyma.09G195600, Glyma.09G196200, Glyma.09G196500, Glyma.09G198300, Glyma.09G199300, Glyma.09G200400, Glyma.09G201100, Glyma.09G201700, Glyma.09G202800, Glyma.09G203400, Glyma.09G203700, Glyma.09G203900, Glyma.09G205600, Glyma.09G207900, Glyma.09G208100, Glyma.09G214400, Glyma.09G215300, Glyma.09G216900, Glyma.09G217500, Glyma.09G218600,
Glyma.09G222800, Glyma.09G225000, Glyma.09G226300, Glyma.09G228200, Glyma.09G228600, Glyma.09G229000, Glyma.09G230200, Glyma.09G230600, Glyma.09G231500, Glyma.09G232300, Glyma.09G233000, Glyma.09G233100, Glyma.09G236600, Glyma.09G238400, Glyma.09G240800, Glyma.09G241300, Glyma.09G243000, Glyma.09G245500, Glyma.09G246400, Glyma.09G248200, Glyma.09G249100, Glyma.09G249200, Glyma.09G252900, Glyma.09G253400, Glyma.09G255500,
Glyma.09G258800, Glyma.09G258900, Glyma.09G259400, Glyma.09G263600, Glyma.09G266100, Glyma.09G267800, Glyma.09G267900, Glyma.09G268200, Glyma.09G272300, Glyma.09G275000, Glyma.09G275700, Glyma.09G278500, Glyma.09G281200, Glyma.09G282200, Glyma.09G282300, Glyma.09G285600, Glyma.10G000600, Glyma.10G001200, Glyma.10G004400, Glyma.10G005700, Glyma.10G007800, Glyma.10G008700, Glyma.10G011600, Glyma.10G011900, Glyma.10G012100,
Glyma.10G013900, Glyma.10G015100, Glyma.10G015600, Glyma.10G017900, Glyma.10G018100, Glyma.10G018700, Glyma.10G019400, Glyma.10G020200, Glyma.10G020300, Glyma.10G020400, Glyma.10G022600, Glyma.10G024200, Glyma.10G026000, Glyma.10G026400, Glyma.10G027600, Glyma.10G031400, Glyma.10G031800, Glyma.10G032500, Glyma.10G033500, Glyma.10G035300, Glyma.10G036200, Glyma.10G036300, Glyma.10G037000, Glyma.10G037100, Glyma.10G037200,
Glyma.10G037900, Glyma.10G038900, Glyma.10G039200, Glyma.10G040000, Glyma.10G040800, Glyma.10G041600, Glyma.10G042600, Glyma.10G043600, Glyma.10G044400, Glyma.10G046100, Glyma.10G047600, Glyma.10G047800, Glyma.10G050900, Glyma.10G051000, Glyma.10G052600, Glyma.10G054100, Glyma.10G054300, Glyma.10G055500, Glyma.10G057300, Glyma.10G057700, Glyma.10G064000, Glyma.10G064300, Glyma.10G065000, Glyma.10G065500, Glyma.10G066100,
Glyma.10G066900, Glyma.10G068200, Glyma.10G068500, Glyma.10G068600, Glyma.10G071500, Glyma.10G072500, Glyma.10G073900, Glyma.10G075000, Glyma.10G077600, Glyma.10G078000, Glyma.10G079000, Glyma.10G079100, Glyma.10G081000, Glyma.10G081200, Glyma.10G084400, Glyma.10G085800, Glyma.10G086000, Glyma.10G087200, Glyma.10G088700, Glyma.10G089800, Glyma.10G090100, Glyma.10G090200, Glyma.10G090600, Glyma.10G092000, Glyma.10G092400,
Glyma.10G094700, Glyma.10G096300, Glyma.10G096500, Glyma.10G096700, Glyma.10G097400, Glyma.10G099000, Glyma.10G101800, Glyma.10G104400, Glyma.10G105900, Glyma.10G106600, Glyma.10G108000, Glyma.10G108900, Glyma.10G109000, Glyma.10G110000, Glyma.10G111300, Glyma.10G113100, Glyma.10G116500, Glyma.10G120000, Glyma.10G120400, Glyma.10G121200, Glyma.10G121300, Glyma.10G122700, Glyma.10G124800, Glyma.10G124900, Glyma.10G125100,
Glyma.10G128800, Glyma.10G129700, Glyma.10G130900, Glyma.10G131800, Glyma.10G132300, Glyma.10G132400, Glyma.10G132700, Glyma.10G133300, Glyma.10G133400, Glyma.10G134500, Glyma.10G135100, Glyma.10G137400, Glyma.10G137900, Glyma.10G138900, Glyma.10G140400, Glyma.10G140900, Glyma.10G141200, Glyma.10G141600, Glyma.10G142700, Glyma.10G143600, Glyma.10G145800, Glyma.10G146200, Glyma.10G146400, Glyma.10G147800, Glyma.10G148800,
Glyma.10G154100, Glyma.10G156700, Glyma.10G158500, Glyma.10G163100, Glyma.10G163200, Glyma.10G164500, Glyma.10G165600, Glyma.10G166400, Glyma.10G167600, Glyma.10G167700, Glyma.10G169900, Glyma.10G170100, Glyma.10G170400, Glyma.10G172500, Glyma.10G173000, Glyma.10G174100, Glyma.10G177600, Glyma.10G180400, Glyma.10G181300, Glyma.10G181500, Glyma.10G182500, Glyma.10G184100, Glyma.10G185400, Glyma.10G185500, Glyma.10G185600,
Glyma.10G185700, Glyma.10G190000, Glyma.10G190400, Glyma.10G191100, Glyma.10G194200, Glyma.10G196700, Glyma.10G197600, Glyma.10G199200, Glyma.10G201000, Glyma.10G202400, Glyma.10G204000, Glyma.10G204400, Glyma.10G205200, Glyma.10G206700, Glyma.10G208500, Glyma.10G209800, Glyma.10G216500, Glyma.10G218300, Glyma.10G218500, Glyma.10G218700, Glyma.10G219900, Glyma.10G224000, Glyma.10G224400, Glyma.10G226900, Glyma.10G227000,
Glyma.10G227500, Glyma.10G228000, Glyma.10G228100, Glyma.10G230300, Glyma.10G230800, Glyma.10G234700, Glyma.10G235300, Glyma.10G237200, Glyma.10G246100, Glyma.10G247400, Glyma.10G251500, Glyma.10G253200, Glyma.10G260500, Glyma.10G260800, Glyma.10G261800, Glyma.10G264500, Glyma.10G264700, Glyma.10G266300, Glyma.10G268600, Glyma.10G268700, Glyma.10G270400, Glyma.10G271800, Glyma.10G273500, Glyma.10G274500, Glyma.10G274800,
Glyma.10G275000, Glyma.10G275100, Glyma.10G277300, Glyma.10G278700, Glyma.10G280200, Glyma.10G280300, Glyma.10G280600, Glyma.10G280900, Glyma.10G282600, Glyma.10G283300, Glyma.10G283700, Glyma.10G284900, Glyma.10G286200, Glyma.10G291000, Glyma.10G292100, Glyma.10G292200, Glyma.10G292300, Glyma.10G295400, Glyma.10G297100, Glyma.10G297600, Glyma.10G298000, Glyma.10G298300, Glyma.10G298500, Glyma.11G000300, Glyma.11G002100,
Glyma.11G003100, Glyma.11G004800, Glyma.11G005100, Glyma.11G006100, Glyma.11G006500, Glyma.11G007300, Glyma.11G007800, Glyma.11G009900, Glyma.11G010000, Glyma.11G010800, Glyma.11G011500, Glyma.11G013200, Glyma.11G013400, Glyma.11G015000, Glyma.11G016500, Glyma.11G016600, Glyma.11G017300, Glyma.11G019200, Glyma.11G020000, Glyma.11G020400, Glyma.11G020900, Glyma.11G021700, Glyma.11G023000, Glyma.11G025000, Glyma.11G026300,
Glyma.11G026500, Glyma.11G028400, Glyma.11G028900, Glyma.11G031400, Glyma.11G035700, Glyma.11G037500, Glyma.11G037800, Glyma.11G043100, Glyma.11G044500, Glyma.11G044600, Glyma.11G044900, Glyma.11G045000, Glyma.11G045600, Glyma.11G045900, Glyma.11G046000, Glyma.11G046900, Glyma.11G047100, Glyma.11G048400, Glyma.11G050300, Glyma.11G051900, Glyma.11G052300, Glyma.11G053300, Glyma.11G053600, Glyma.11G054400, Glyma.11G055100,
Glyma.11G057000, Glyma.11G057300, Glyma.11G059900, Glyma.11G060300, Glyma.11G061000, Glyma.11G063500, Glyma.11G064200, Glyma.11G065200, Glyma.11G065400, Glyma.11G065600, Glyma.11G070500, Glyma.11G072400, Glyma.11G073600, Glyma.11G074700, Glyma.11G077100, Glyma.11G079700, Glyma.11G082000, Glyma.11G082200, Glyma.11G083000, Glyma.11G083900, Glyma.11G086800, Glyma.11G089900, Glyma.11G090100, Glyma.11G091500, Glyma.11G092100,
Glyma.11G092500, Glyma.11G093700, Glyma.11G094800, Glyma.11G097500, Glyma.11G098900, Glyma.11G099500, Glyma.11G100000, Glyma.11G100800, Glyma.11G101200, Glyma.11G104500, Glyma.11G107900, Glyma.11G110800, Glyma.11G112700, Glyma.11G112800, Glyma.11G113600, Glyma.11G114900, Glyma.11G115100, Glyma.11G118900, Glyma.11G120900, Glyma.11G122000, Glyma.11G123200, Glyma.11G123700, Glyma.11G124800, Glyma.11G125400, Glyma.11G125500,
Glyma.11G128100, Glyma.11G130800, Glyma.11G131200, Glyma.11G131500, Glyma.11G132100, Glyma.11G135400, Glyma.11G137800, Glyma.11G138700, Glyma.11G139600, Glyma.11G141500, Glyma.11G141700, Glyma.11G144700, Glyma.11G146300, Glyma.11G146900, Glyma.11G148100, Glyma.11G148200, Glyma.11G148300, Glyma.11G148400, Glyma.11G148500, Glyma.11G149400, Glyma.11G150100, Glyma.11G151500, Glyma.11G152600, Glyma.11G154000, Glyma.11G154200,
Glyma.11G154500, Glyma.11G154700, Glyma.11G156600, Glyma.11G157900, Glyma.11G158900, Glyma.11G161100, Glyma.11G162200, Glyma.11G162900, Glyma.11G164600, Glyma.11G165800, Glyma.11G168100, Glyma.11G168500, Glyma.11G168600, Glyma.11G169500, Glyma.11G172800, Glyma.11G173400, Glyma.11G174100, Glyma.11G175000, Glyma.11G177300, Glyma.11G179800, Glyma.11G180000, Glyma.11G180400, Glyma.11G181600, Glyma.11G182000, Glyma.11G183100,
Glyma.11G183900, Glyma.11G186000, Glyma.11G187100, Glyma.11G187700, Glyma.11G189300, Glyma.11G189400, Glyma.11G190200, Glyma.11G192500, Glyma.11G192700, Glyma.11G193100, Glyma.11G194800, Glyma.11G194900, Glyma.11G195900, Glyma.11G199900, Glyma.11G200100, Glyma.11G201800, Glyma.11G202600, Glyma.11G204500, Glyma.11G205000, Glyma.11G207100, Glyma.11G208400, Glyma.11G210000, Glyma.11G211700, Glyma.11G215000, Glyma.11G215600,
Glyma.11G216300, Glyma.11G219100, Glyma.11G219200, Glyma.11G224300, Glyma.11G225100, Glyma.11G226700, Glyma.11G228700, Glyma.11G234600, Glyma.11G234900, Glyma.11G239000, Glyma.11G240300, Glyma.11G240700, Glyma.11G241300, Glyma.11G243200, Glyma.11G249100, Glyma.11G251700, Glyma.11G252000, Glyma.11G252300, Glyma.12G001800, Glyma.12G002600, Glyma.12G005900, Glyma.12G006900, Glyma.12G010800, Glyma.12G011000, Glyma.12G011500,
Glyma.12G012700, Glyma.12G013400, Glyma.12G020200, Glyma.12G022100, Glyma.12G022500, Glyma.12G023600, Glyma.12G024500, Glyma.12G025200, Glyma.12G025500, Glyma.12G025900, Glyma.12G026000, Glyma.12G032000, Glyma.12G033200, Glyma.12G034000, Glyma.12G034400, Glyma.12G038700, Glyma.12G040600, Glyma.12G040800, Glyma.12G043200, Glyma.12G043900, Glyma.12G044900, Glyma.12G046000, Glyma.12G048800, Glyma.12G049300, Glyma.12G050100,
Glyma.12G051900, Glyma.12G053100, Glyma.12G055500, Glyma.12G056200, Glyma.12G056700, Glyma.12G056800, Glyma.12G057300, Glyma.12G058400, Glyma.12G058800, Glyma.12G059000, Glyma.12G059700, Glyma.12G061300, Glyma.12G062700, Glyma.12G063600, Glyma.12G063700, Glyma.12G065200, Glyma.12G067200, Glyma.12G067600, Glyma.12G069400, Glyma.12G072800, Glyma.12G075500, Glyma.12G079100, Glyma.12G079600, Glyma.12G082100, Glyma.12G084100,
Glyma.12G084200, Glyma.12G084900, Glyma.12G085000, Glyma.12G085400, Glyma.12G086200, Glyma.12G086400, Glyma.12G086800, Glyma.12G088100, Glyma.12G089000, Glyma.12G090100, Glyma.12G091600, Glyma.12G092600, Glyma.12G093200, Glyma.12G093600, Glyma.12G094600, Glyma.12G094800, Glyma.12G095700, Glyma.12G097200, Glyma.12G097600, Glyma.12G098500, Glyma.12G099600, Glyma.12G099800, Glyma.12G101500, Glyma.12G101700, Glyma.12G102700,
Glyma.12G104700, Glyma.12G105700, Glyma.12G106700, Glyma.12G107100, Glyma.12G107200, Glyma.12G108200, Glyma.12G111600, Glyma.12G112200, Glyma.12G113400, Glyma.12G114600, Glyma.12G114800, Glyma.12G117100, Glyma.12G118100, Glyma.12G118900, Glyma.12G119000, Glyma.12G119400, Glyma.12G120200, Glyma.12G121100, Glyma.12G122100, Glyma.12G123900, Glyma.12G125400, Glyma.12G125500, Glyma.12G128700, Glyma.12G129700, Glyma.12G129800,
Glyma.12G130400, Glyma.12G130900, Glyma.12G131600, Glyma.12G132900, Glyma.12G133100, Glyma.12G133900, Glyma.12G135500, Glyma.12G136200, Glyma.12G137300, Glyma.12G137500, Glyma.12G137700, Glyma.12G138200, Glyma.12G139600, Glyma.12G140900, Glyma.12G142700, Glyma.12G143300, Glyma.12G147200, Glyma.12G149100, Glyma.12G149600, Glyma.12G150000, Glyma.12G150300, Glyma.12G150500, Glyma.12G151400, Glyma.12G151700, Glyma.12G152900,
Glyma.12G153000, Glyma.12G154200, Glyma.12G156300, Glyma.12G157700, Glyma.12G157800, Glyma.12G158100, Glyma.12G160100, Glyma.12G164300, Glyma.12G165500, Glyma.12G166500, Glyma.12G168200, Glyma.12G168800, Glyma.12G168900, Glyma.12G169000, Glyma.12G170300, Glyma.12G175500, Glyma.12G176300, Glyma.12G176600, Glyma.12G178200, Glyma.12G178400, Glyma.12G183000, Glyma.12G183300, Glyma.12G185900, Glyma.12G186000, Glyma.12G186900,
Glyma.12G189100, Glyma.12G189700, Glyma.12G190000, Glyma.12G190700, Glyma.12G190900, Glyma.12G191200, Glyma.12G192500, Glyma.12G193600, Glyma.12G198100, Glyma.12G199300, Glyma.12G201100, Glyma.12G201200, Glyma.12G204600, Glyma.12G207400, Glyma.12G209100, Glyma.12G210000, Glyma.12G216700, Glyma.12G217800, Glyma.12G218900, Glyma.12G219000, Glyma.12G219500, Glyma.12G225500, Glyma.12G227400, Glyma.12G227700, Glyma.12G229300,
Glyma.12G230000, Glyma.12G231700, Glyma.12G233300, Glyma.12G235400, Glyma.12G235500, Glyma.12G237200, Glyma.12G241700, Glyma.13G003700, Glyma.13G004100, Glyma.13G004300, Glyma.13G004900, Glyma.13G006300, Glyma.13G008400, Glyma.13G010400, Glyma.13G011800, Glyma.13G012400, Glyma.13G013600, Glyma.13G013900, Glyma.13G014200, Glyma.13G014600, Glyma.13G014700, Glyma.13G016400, Glyma.13G016700, Glyma.13G018100, Glyma.13G019900,
Glyma.13G020100, Glyma.13G020400, Glyma.13G021700, Glyma.13G022500, Glyma.13G024600, Glyma.13G024700, Glyma.13G025200, Glyma.13G025400, Glyma.13G027300, Glyma.13G029600, Glyma.13G032000, Glyma.13G034100, Glyma.13G035400, Glyma.13G035800, Glyma.13G037800, Glyma.13G038300, Glyma.13G038700, Glyma.13G038800, Glyma.13G040600, Glyma.13G040700, Glyma.13G040900, Glyma.13G041700, Glyma.13G043100, Glyma.13G047100, Glyma.13G053900,
Glyma.13G055500, Glyma.13G055700, Glyma.13G056400, Glyma.13G057100, Glyma.13G057200, Glyma.13G059600, Glyma.13G060300, Glyma.13G060500, Glyma.13G061300, Glyma.13G061700, Glyma.13G065200, Glyma.13G069400, Glyma.13G071400, Glyma.13G072400, Glyma.13G073900, Glyma.13G074400, Glyma.13G076300, Glyma.13G076700, Glyma.13G076800, Glyma.13G077600, Glyma.13G077900, Glyma.13G078900, Glyma.13G081400, Glyma.13G081500, Glyma.13G082400,
Glyma.13G082600, Glyma.13G083100, Glyma.13G083800, Glyma.13G084000, Glyma.13G086600, Glyma.13G087600, Glyma.13G088000, Glyma.13G088700, Glyma.13G090300, Glyma.13G090800, Glyma.13G093100, Glyma.13G094300, Glyma.13G095300, Glyma.13G095900, Glyma.13G100200, Glyma.13G103200, Glyma.13G107700, Glyma.13G108000, Glyma.13G108300, Glyma.13G108800, Glyma.13G110900, Glyma.13G114700, Glyma.13G115800, Glyma.13G119600, Glyma.13G120300,
Glyma.13G122900, Glyma.13G123700, Glyma.13G124000, Glyma.13G124800, Glyma.13G127900, Glyma.13G128900, Glyma.13G130800, Glyma.13G134600, Glyma.13G135000, Glyma.13G135200, Glyma.13G137200, Glyma.13G138300, Glyma.13G139700, Glyma.13G140000, Glyma.13G140700, Glyma.13G144500, Glyma.13G146500, Glyma.13G146900, Glyma.13G147100, Glyma.13G147200, Glyma.13G148600, Glyma.13G149000, Glyma.13G149300, Glyma.13G149500, Glyma.13G149600,
Glyma.13G149800, Glyma.13G154200, Glyma.13G155000, Glyma.13G155800, Glyma.13G158900, Glyma.13G159100, Glyma.13G160300, Glyma.13G160400, Glyma.13G161100, Glyma.13G161300, Glyma.13G162200, Glyma.13G163900, Glyma.13G164500, Glyma.13G164600, Glyma.13G169000, Glyma.13G169100, Glyma.13G169800, Glyma.13G171200, Glyma.13G171900, Glyma.13G174100, Glyma.13G176900, Glyma.13G178600, Glyma.13G179000, Glyma.13G181600, Glyma.13G182700,
Glyma.13G185900, Glyma.13G186000, Glyma.13G186300, Glyma.13G187500, Glyma.13G188100, Glyma.13G189600, Glyma.13G192600, Glyma.13G192700, Glyma.13G193300, Glyma.13G193900, Glyma.13G195900, Glyma.13G197300, Glyma.13G197600, Glyma.13G199300, Glyma.13G201700, Glyma.13G203100, Glyma.13G205200, Glyma.13G207500, Glyma.13G207600, Glyma.13G211100, Glyma.13G212400, Glyma.13G213500, Glyma.13G215300, Glyma.13G216300, Glyma.13G216700,
Glyma.13G216800, Glyma.13G218200, Glyma.13G221200, Glyma.13G225700, Glyma.13G233200, Glyma.13G234000, Glyma.13G234700, Glyma.13G236500, Glyma.13G236600, Glyma.13G237500, Glyma.13G238500, Glyma.13G241100, Glyma.13G242300, Glyma.13G242400, Glyma.13G245600, Glyma.13G246700, Glyma.13G254000, Glyma.13G254500, Glyma.13G256000, Glyma.13G256200, Glyma.13G256600, Glyma.13G257900, Glyma.13G262400, Glyma.13G266100, Glyma.13G266700,
Glyma.13G267800, Glyma.13G268800, Glyma.13G273300, Glyma.13G273400, Glyma.13G274400, Glyma.13G275800, Glyma.13G278100, Glyma.13G280900, Glyma.13G284500, Glyma.13G286700, Glyma.13G288400, Glyma.13G290900, Glyma.13G291300, Glyma.13G292200, Glyma.13G297100, Glyma.13G299200, Glyma.13G304200, Glyma.13G312000, Glyma.13G312200, Glyma.13G312500, Glyma.13G317700, Glyma.13G318000, Glyma.13G318500, Glyma.13G321600, Glyma.13G327300
